Polypeptide chain elongation in Tepidicella xavieri

Class: Protein biosynthesis. Proteins placed by automatic annotation (unreviewed entries).

Other members. Genes: efp (DFR43_10275, A0A4R6UHL6)
